RNA biosynthesis > DNA-dependent RNA polymerase (Pol) complexes > Pol IV catalytic components > subunit 1
Olea europaea, MapMan bin assignment (PLAZA 5.0)

Identifier: 15.1.4.1
Parent bin: RNA biosynthesis > DNA-dependent RNA polymerase (Pol) complexes > Pol IV catalytic components

Genes assigned to this bin (1):
- Oeu062351.1
